Organism: Physcomitrium patens
Source: MapMan bin assignment (MapMan store resource 542)

Genes assigned to this bin (1):
- pp3c1_23970v3.1

MapMan bin: External stimuli response > pathogen > effector-triggered immunity (ETI) network > RIN4-RPM1 immune signalling > regulatory factor (RIN4) guarded by RPM1/RPS2 activities
Identifier: 26.9.2.2.2
Parent bin: External stimuli response > pathogen > effector-triggered immunity (ETI) network > RIN4-RPM1 immune signalling
